Organism: Echinochloa crus-galli

Inferred computationally, by protein orthology, from the curated rice pathway; names of forms and residue numbers follow that pathway's proteins.

Steps (the source gives no order; links and order are inferred where one step's product is used by another):

1. Recruitment of DNA2 endonuclease
Inputs: Processive complex:Okazaki fragment:Flap:RPA heterotrimer + Homologues of DNA2
Outputs: Processive complex:Okazaki fragment:Flap:RPA heterotrimer:DNA2
Compartment: nucleoplasm
Where:
  Processive complex:Okazaki fragment:Flap:RPA heterotrimer = complex of Processive complex:Okazaki fragment:Flap, RPA-C
  Processive complex:Okazaki fragment:Flap = complex of Processive complex:Okazaki fragment, Flap
  Processive complex:Okazaki fragment = complex of Processive complex, Okazaki fragment
  Processive complex = complex of DNA polymerase delta tetramer, RNA primer:DNA primer:origin duplex:PCNA homotrimer
  DNA polymerase delta tetramer = complex of Homologues of POLD1, Homologues of POLD2, Homologues of POLD3, Homologues of POLD4
  Homologues of POLD1 = any of scaffold180.105, scaffold394.15, scaffold195.81
  Homologues of POLD2 = any of scaffold104.71, scaffold52.201, scaffold293.11
  Homologues of POLD3 = any of scaffold4.174, scaffold63.376, scaffold36.252
  Homologues of POLD4 = any of scaffold27.464, scaffold29.116
  RNA primer:DNA primer:origin duplex:PCNA homotrimer = complex of RNA primer:origin duplex:DNA primer, PCNA homotrimer
  RNA primer:origin duplex:DNA primer = complex of DNA primer, RNA primer:origin duplex:DNA polymerase alpha:primase complex
  RNA primer:origin duplex:DNA polymerase alpha:primase complex = complex of RNA primer, origin of replication, DNA polymerase alpha:primase
  DNA polymerase alpha:primase = complex of Homologues of POLA1, Homologues of POLA2, Homologues of POLA3, Ghost homologue of POLA4
  Homologues of POLA1 = any of scaffold31.588, scaffold41.501, scaffold33.488
  Homologues of POLA2 = any of scaffold84.332, scaffold106.288, scaffold40.747
  Homologues of POLA3 = any of scaffold108.202, scaffold261.216
  PCNA homotrimer = complex of 3 Homologues of PCNA
  Homologues of PCNA = any of scaffold388.65, scaffold174.35, scaffold190.153
  RPA-C = complex of Homologues of RPA3, Homologues of RPA1C, Homologues of RPA2C
  Homologues of RPA3 = any of scaffold298.32, scaffold109.30, scaffold47.236
  Homologues of RPA1C = any of scaffold152.6, scaffold42.448
  Homologues of RPA2C = any of scaffold9.788, scaffold296.114
  Homologues of DNA2 = any of scaffold94.285, scaffold1076.1, scaffold14.218, scaffold49.224
  Processive complex:Okazaki fragment:Flap:RPA heterotrimer:DNA2 = complex of Processive complex:Okazaki fragment:Flap:RPA heterotrimer, Homologues of DNA2
Followed by: step 2

2. Removal of RNA primer and dissociation of RPA and DNA2
Inputs: Processive complex:Okazaki fragment:Flap:RPA heterotrimer:DNA2
Outputs: Processive complex:Okazaki fragment:Remaining flap + RPA-C + Homologues of DNA2 + AMP + CMP + GMP + UMP
Compartment: nucleoplasm
Where:
  Processive complex:Okazaki fragment:Remaining flap = complex of Okazaki fragment, Remaining Flap, origin of replication, PCNA homotrimer, DNA polymerase delta tetramer
  CMP = cytidine 5'-monophosphate(2-)
  GMP = guanosine 5'-monophosphate(2-)
  UMP = uridine 5'-monophosphate(2-)
Followed by: step 1, step 3

3. Removal of remaining Flap
Inputs: Processive complex:Okazaki fragment:Remaining flap
Outputs: Processive complex:nicked DNA from adjacent Okazaki fragments
Compartment: nucleoplasm
Catalyst: Homologues of FEN1A, 5'-flap endonuclease activity
Where:
  Processive complex:nicked DNA from adjacent Okazaki fragments = complex of origin of replication, PCNA homotrimer, DNA polymerase delta tetramer, Okazaki fragment minus Flap
  Homologues of FEN1A = any of scaffold80.131, scaffold403.25, scaffold135.118

4. Joining of adjacent Okazaki fragments
Inputs: Okazaki fragment
Outputs: ligated okazaki fragment
Compartment: nucleoplasm
Catalyst: Homologues of LIG1, DNA ligase activity (EC 6.5.1)
Where:
  Homologues of LIG1 = any of scaffold27.708, scaffold165.21, scaffold112.193

Genes (39): scaffold104.71, scaffold106.288, scaffold1076.1, scaffold108.202, scaffold109.30, scaffold112.193, scaffold135.118, scaffold14.218, scaffold152.6, scaffold165.21, scaffold174.35, scaffold180.105, scaffold190.153, scaffold195.81, scaffold261.216, scaffold27.464, scaffold27.708, scaffold29.116, scaffold293.11, scaffold296.114, scaffold298.32, scaffold31.588, scaffold33.488, scaffold36.252, scaffold388.65, scaffold394.15, scaffold4.174, scaffold40.747, scaffold403.25, scaffold41.501, scaffold42.448, scaffold47.236, scaffold49.224, scaffold52.201, scaffold63.376, scaffold80.131, scaffold84.332, scaffold9.788, scaffold94.285

These steps make up the pathway: Maturation
Plant Reactome R-ECG-9675782

Part of: Synthesis of DNA